DTTP biosynthesis in Enterococcus plantarum

Class: Pyrimidine metabolism. Proteins placed by automatic annotation (unreviewed entries).

Member: thymidylate synthase (EC 2.1.1.45). Genes: thyA (CI088_08515, A0A2W3ZH23)
  dUMP + (6R)-5,10-methylene-5,6,7,8-tetrahydrofolate = 7,8-dihydrofolate + dTMP [RHEA:12104]
